# ropivacaine pharmacodynamics pathway

Organism: Pan paniscus
Source: Rat Genome Database Pathway Ontology annotations
Evidence codes: ISO sequence orthology

The pathway of ropivacaine-target interaction and of the biochemical or physiological responses to drug. The drug exerts its effects by blocking the voltage-gated sodium channels. Genetic variations can cause differences in the response of the organism to the drug.

Genes annotated directly: ISO from SMPDB (30):
ADRA1A ATP1A1 ATP1A2 ATP1A3 ATP1A4 ATP1B1 ATP1B2 ATP1B3 ATP1B4 CACNA1A CACNA2D2 CACNB1 CHRNA4 CHRNB2 DRD1 FXYD2 GRIN1 GRIN2A GRIN3A HTR1A KCND2 KCNIP2 OPRM1 PCSK2 POMC
SCN10A SCN1B SLC6A2 SLC6A3 SLC6A4

Identifier: PW:0002249
Parent terms: is a ropivacaine drug pathway
